KBase model GCF_001274535.1: Methane metabolism
Organism: Leptotrichia sp. oral taxon 212
3 reactions and 3 genes.
The model file names no subsystems; reactions are grouped by the subsystem or pathway that their identifiers have in BiGG, VMH, KEGG or MetaCyc, so a group may be only a fragment of its pathway.

- ATP + D-fructose-6-phosphate <-> ADP + H+ + D-fructose-1,6-bisphosphate in the cytosol. ATP:D-fructose-6-phosphate 1-phosphotransferase (EC 2.7.1.11), encoded by AMK43_RS06685. KEGG R00756.
- H2O + D-fructose-1,6-bisphosphate -> Phosphate + D-fructose-6-phosphate in the cytosol. D-Fructose-1,6-bisphosphate 1-phosphohydrolase (EC 3.1.3.11), encoded by AMK43_RS06580. KEGG R00762.
- D-fructose-1,6-bisphosphate <-> Glycerone-phosphate + Glyceraldehyde3-phosphate in the cytosol. D-fructose-1,6-bisphosphate D-glyceraldehyde-3-phosphate-lyase (glycerone-phosphate-forming) (EC 4.1.2.13), encoded by AMK43_RS06790. KEGG R01068.

Genes: AMK43_RS06685, AMK43_RS06580, AMK43_RS06790